Organism: Xylona heveae TC161. Proteins placed by automatic annotation (unreviewed entries).

Sub-pathway: 2-hydroxy-3-oxobutyl phosphate from D-ribulose 5-phosphate
Step 1 of 1: 3,4-dihydroxy-2-butanone-4-phosphate synthase (EC 4.1.99.12). Genes: L228DRAFT_219503 (A0A165HB01)
  D-ribulose 5-phosphate = (2S)-2-hydroxy-3-oxobutyl phosphate + formate + H(+) [RHEA:18457]

Sub-pathway: riboflavin from 2-hydroxy-3-oxobutyl phosphate and 5-amino-6-(D-ribitylamino)uracil
Step 1 of 2: 6,7-dimethyl-8-ribityllumazine synthase (EC 2.5.1.78). Genes: L228DRAFT_226516 (A0A165JWI7)
  (2S)-2-hydroxy-3-oxobutyl phosphate + 5-amino-6-(D-ribitylamino)uracil = 6,7-dimethyl-8-(1-D-ribityl)lumazine + phosphate + 2 H2O + H(+) [RHEA:26152]

Pathway: riboflavin biosynthesis (cofactor biosynthesis) in Xylona heveae TC161.
